Organism: Smittium simulii. Proteins placed by automatic annotation (unreviewed entries).

Sub-pathway: nicotinate D-ribonucleotide from nicotinate
Step 1 of 1: nicotinate phosphoribosyltransferase (EC 6.3.4.21). Genes: BB561_001853 (A0A2T9YST4)
  5-phospho-alpha-D-ribose 1-diphosphate + nicotinate + ATP + H2O = nicotinate beta-D-ribonucleotide + ADP + phosphate + diphosphate [RHEA:36163]

Sub-pathway: quinolinate from L-kynurenine
Step 1 of 3: kynurenine 3-monooxygenase (EC 1.14.13.9). Genes: BNA4 (BB561_001427, A0A2T9YUQ7)
  L-kynurenine + NADPH + O2 + H(+) = 3-hydroxy-L-kynurenine + NADP(+) + H2O [RHEA:20545]
Step 2 of 3: kynureninase (EC 3.7.1.3). Genes: BNA5 (BB561_003833, A0A2T9YJ84)
  3-hydroxy-L-kynurenine + H2O = 3-hydroxyanthranilate + L-alanine + H(+) [RHEA:25143]
  L-kynurenine + H2O = anthranilate + L-alanine + H(+) [RHEA:16813]

Sub-pathway: nicotinate D-ribonucleotide from quinolinate
Step 1 of 1: nicotinate-nucleotide diphosphorylase (carboxylating) (EC 2.4.2.19). Genes: BB561_004675 (A0A2T9YEW4)
  nicotinate beta-D-ribonucleotide + CO2 + diphosphate = quinolinate + 5-phospho-alpha-D-ribose 1-diphosphate + 2 H(+) [RHEA:12733]

Sub-pathway: deamido-NAD(+) from nicotinate D-ribonucleotide
Step 1 of 1: nicotinate-nucleotide adenylyltransferase (EC 2.7.7.18); nicotinamide-nucleotide adenylyltransferase (EC 2.7.7.1). Genes: BB561_002127 (A0A2T9YRW2)
  nicotinate beta-D-ribonucleotide + ATP + H(+) = deamido-NAD(+) + diphosphate [RHEA:22860]
  beta-nicotinamide D-ribonucleotide + ATP + H(+) = diphosphate + NAD(+) [RHEA:21360]

Not placed at a step:
Other members. Genes: BB561_000841 (A0A2T9YXH4)

Pathway: NAD(+) biosynthesis (cofactor biosynthesis) in Smittium simulii.
